MapMan bin: Amino acid metabolism > biosynthesis > glutamate family > glutamate-derived amino acids > proline > main pathway
Species: Prasinoderma coloniale
Database: MapMan bin assignment (PLAZA 5.0)
Identifier: 4.1.1.1.4.1
Parent bin: Amino acid metabolism > biosynthesis > glutamate family > glutamate-derived amino acids > proline
Child terms with annotated genes: Amino acid metabolism > biosynthesis > glutamate family > glutamate-derived amino acids > proline > main pathway > pyrroline-5-carboxylate synthetase (1); Amino acid metabolism > biosynthesis > glutamate family > glutamate-derived amino acids > proline > main pathway > pyrroline-5-carboxylate reductase (1)

Amino acid metabolism > biosynthesis > glutamate family > glutamate-derived amino acids > proline > main pathway > pyrroline-5-carboxylate synthetase (1):
- PRCOL_00004107

Amino acid metabolism > biosynthesis > glutamate family > glutamate-derived amino acids > proline > main pathway > pyrroline-5-carboxylate reductase (1):
- PRCOL_00005946
